Tetrahydrofolate biosynthesis in Corynebacterium urealyticum DSM 7109

Class: Cofactor biosynthesis. Proteins placed by automatic annotation (unreviewed entries).

Sub-pathway: 2-amino-4-hydroxy-6-hydroxymethyl-7,8-dihydropteridine diphosphate from 7,8-dihydroneopterin triphosphate
Step 3 of 4: dihydroneopterin aldolase (EC 4.1.2.25); 7,8-dihydroneopterin oxygenase (EC 1.13.11.81). Genes: cu1699 (B1VHK8)
  7,8-dihydroneopterin = 6-hydroxymethyl-7,8-dihydropterin + glycolaldehyde [RHEA:10540]
  7,8-dihydroneopterin + O2 = 7,8-dihydroxanthopterin + glycolaldehyde + formate + H(+) [RHEA:45332]
Step 4 of 4: 2-amino-4-hydroxy-6-hydroxymethyldihydropteridine diphosphokinase (EC 2.7.6.3). Genes: cu1698 (B1VHK7)
  6-hydroxymethyl-7,8-dihydropterin + ATP = (7,8-dihydropterin-6-yl)methyl diphosphate + AMP + H(+) [RHEA:11412]

Sub-pathway: 7,8-dihydrofolate from 2-amino-4-hydroxy-6-hydroxymethyl-7,8-dihydropteridine diphosphate and 4-aminobenzoate
Step 1 of 2: dihydropteroate synthase (EC 2.5.1.15). Genes: cu1700 (B1VHK9)
  (7,8-dihydropterin-6-yl)methyl diphosphate + 4-aminobenzoate = 7,8-dihydropteroate + diphosphate [RHEA:19949]

Not placed at a step:
Other members. Genes: cu1521 (B1VI97)
